Organism: Candidatus Thiothrix singaporensis. Proteins placed by automatic annotation (unreviewed entries).

Member: 4-hydroxybenzoate polyprenyltransferase (EC 2.5.1.39). Genes: ubiA (HZT40_18880, A0A7L6AVY5)
  all-trans-octaprenyl diphosphate + 4-hydroxybenzoate = 4-hydroxy-3-(all-trans-octaprenyl)benzoate + diphosphate [RHEA:27782]
Member: 4-hydroxy-3-polyprenylbenzoate decarboxylase (EC 4.1.1.98). Genes: ubiD (HZT40_15740, A0A7L6AUL2)
  a 4-hydroxy-3-(all-trans-polyprenyl)benzoate + H(+) = a 2-(all-trans-polyprenyl)phenol + CO2 [RHEA:41680]
Member: 3-demethoxyubiquinol 3-hydroxylase (EC 1.14.99.60). Genes: coq7 (HZT40_17225, A0A7L6AVD4)
  a 5-methoxy-2-methyl-3-(all-trans-polyprenyl)benzene-1,4-diol + AH2 + O2 = a 3-demethylubiquinol + A + H2O [RHEA:50908]
Other members. Genes: ubiJ (HZT40_01405, A0A7L6AN06), ubiB (HZT40_03450, A0A7L6AP20), ubiH (HZT40_10685, A0A7L6AS98), ubiU (HZT40_10995, A0A7L6ASI1), HZT40_16685 (A0A7L6AVL3)

Pathway: ubiquinone biosynthesis (cofactor biosynthesis) in Candidatus Thiothrix singaporensis.
